Lipopolysaccharide biosynthesis - Acinetobacter vivianii
KEGG pathway aviv00540
Organism: Acinetobacter vivianii (Prokaryotes > Bacteria > other Gammaproteobacteria > Acinetobacter)
The steps and any description are KEGG's general ones. This genome's genes are matched to them by orthology.
Class: Metabolism > Glycan biosynthesis and metabolism

Lipopolysaccharide (LPS) is the major component of the outer membrane of Gram-negative bacteria consisting of three domains: a hydrophobic anchor called lipid A, a non-repeating core oligosaccharide (OS) and a repetitive glycan polymer called O-antigen or O-polysaccharide (O-PS). The enzymes for the biosynthesis of lipid A are well conserved among Gram-negative bacterial species. The core OS connecting lipid A with O-antigen is divided into inner and outer parts. Five core types, K-12 and R1-R4, are identified in Escherichia coli, with the common inner part composed of Kdo (ketodeoxyoctulosonic acid) and Hep (heptose) residues and the outer part made of various sugar residues. O-antigen is the most variable part used for serotyping of pathogenic Escherichia coli, where about 170 types are known. All three domains are involved in toxicity, pathogenicity, antimicrobial resistance and other activities.

## KDO2-lipid A biosynthesis, Raetz pathway, LpxL-LpxM type (module M00060, partly present)
1. UDP-N-acetyl-alpha-D-glucosamine => UDP-3-O-(3-hydroxytetradecanoyl)-N-acetylglucosamine. (3R)-3-Hydroxytetradecanoyl-[acyl-carrier protein] + UDP-N-acetyl-alpha-D-glucosamine <=> Acyl-carrier protein + UDP-3-O-(3-hydroxytetradecanoyl)-N-acetylglucosamine (R04567, EC 2.3.1.129). Catalysed by UDP-N-acetylglucosamine acyltransferase: lpxA (LF296_08180).
2. UDP-3-O-(3-hydroxytetradecanoyl)-N-acetylglucosamine => UDP-3-O-(3-hydroxytetradecanoyl)-D-glucosamine. UDP-3-O-(3-hydroxytetradecanoyl)-N-acetylglucosamine + H2O <=> UDP-3-O-(3-hydroxytetradecanoyl)-D-glucosamine + Acetate (R04587, EC 3.5.1.108). Catalysed by UDP-3-O-[3-hydroxymyristoyl] N-acetylglucosamine deacetylase: lpxC (LF296_00770).
3. UDP-3-O-(3-hydroxytetradecanoyl)-D-glucosamine => UDP-2,3-bis(3-hydroxytetradecanoyl)glucosamine. UDP-3-O-(3-hydroxytetradecanoyl)-D-glucosamine + (3R)-3-Hydroxytetradecanoyl-[acyl-carrier protein] <=> UDP-2,3-bis(3-hydroxytetradecanoyl)glucosamine + Acyl-carrier protein (R04550, EC 2.3.1.191). Catalysed by UDP-3-O-[3-hydroxymyristoyl] glucosamine N-acyltransferase: lpxD (LF296_08170).
4. UDP-2,3-bis(3-hydroxytetradecanoyl)glucosamine => Lipid X. UDP-2,3-bis(3-hydroxytetradecanoyl)glucosamine + H2O <=> UMP + Lipid X (R04549, EC 3.6.1.54). Catalysed by UDP-2,3-diacylglucosamine hydrolase: LF296_06610.
5. UDP-2,3-bis(3-hydroxytetradecanoyl)glucosamine + Lipid X => Lipid A disaccharide. UDP-2,3-bis(3-hydroxytetradecanoyl)glucosamine + Lipid X <=> UDP + Lipid A disaccharide (R04606, EC 2.4.1.182). Catalysed by lipid-A-disaccharide synthase: lpxB (LF296_08480).
6. Lipid A disaccharide => 2,3,2'3'-Tetrakis(3-hydroxytetradecanoyl)-D-glucosaminyl-1,6-beta-D-glucosamine 1,4'-bisphosphate. ATP + Lipid A disaccharide <=> ADP + 2,3,2'3'-Tetrakis(3-hydroxytetradecanoyl)-D-glucosaminyl-1,6-beta-D-glucosamine 1,4'-bisphosphate (R04657, EC 2.7.1.130). Catalysed by tetraacyldisaccharide 4'-kinase: lpxK (LF296_09800).
7. 2,3,2'3'-Tetrakis(3-hydroxytetradecanoyl)-D-glucosaminyl-1,6-beta-D-glucosamine 1,4'-bisphosphate => 3-Deoxy-D-manno-octulosonyl-lipid IV(A). 2,3,2'3'-Tetrakis(3-hydroxytetradecanoyl)-D-glucosaminyl-1,6-beta-D-glucosamine 1,4'-bisphosphate + CMP-3-deoxy-D-manno-octulosonate <=> 3-Deoxy-D-manno-octulosonyl-lipid IV(A) + CMP (R04658, EC 2.4.99.12). Catalysed by 3-deoxy-D-manno-octulosonic-acid transferase: LF296_00860.
8. 3-Deoxy-D-manno-octulosonyl-lipid IV(A) => KDO2-lipid IVA. 3-Deoxy-D-manno-octulosonyl-lipid IV(A) + CMP-3-deoxy-D-manno-octulosonate <=> KDO2-lipid IVA + CMP (R05074, EC 2.4.99.13). Catalysed by 3-deoxy-D-manno-octulosonic-acid transferase: LF296_00860.
9. KDO2-lipid IVA => Lauroyl-KDO2-lipid IV(A). Dodecanoyl-[acyl-carrier protein] + KDO2-lipid IVA <=> Lauroyl-KDO2-lipid IV(A) + Acyl-carrier protein (R05146, EC 2.3.1.241). Catalysed by Kdo2-lipid IVA lauroyltransferase/acyltransferase: LF296_08895, LF296_11470, LF296_15495, LF296_16200.
10. Lauroyl-KDO2-lipid IV(A) => KDO2-lipid A. Reaction R05075. No gene is listed for this step.

## Further reactions
  KDO2-lipid A => (S)-2-Hydroxymyristate-modified lipid A. KDO2-lipid A + 2-Oxoglutarate + Oxygen <=> (S)-2-Hydroxymyristate-modified lipid A + Succinate + CO2 (R12210, EC 1.14.11.-). Catalysed by beta-hydroxylase: lpxO (LF296_15285), lpxO (LF296_16870).
  Octadecanoyl-[acyl-carrier protein] + H. pylori KDO2-lipid IVA <=> Stearoyl-KDO2-lipid IVA + Acyl-carrier protein (R12193, EC 2.3.1.-). Catalysed by Kdo2-lipid IVA lauroyltransferase/acyltransferase: LF296_08895, LF296_11470, LF296_15495, LF296_16200.
  3-Deoxy-D-manno-octulosonyl-lipid IV(A) + CMP-3-deoxy-D-manno-octulosonate <=> Di[3-deoxy-D-manno-octulosonyl]-lipid IV(A) + CMP (R06285, EC 2.4.99.13). Catalysed by 3-deoxy-D-manno-octulosonic-acid transferase: LF296_00860.

## Other genes on the map
  LF296_05930: lipid
  LF296_03095: phosphoethanolamine--lipid
  LF296_14685: phosphoethanolamine--lipid
  LF296_14170: phosphoethanolamine transferase [K19353; EC 2.7.8.-]
